Alanine and Aspartate Metabolism in Halioglobus japonicus NBRC 107739
Subsystem of EMBL GEMs Halioglobus japonicus NBRC 107739, a genome-scale metabolic model of Halioglobus japonicus NBRC 107739. It holds 6 reactions and 10 genes.
The model file names no subsystems; reactions are grouped by the subsystem or pathway that their identifiers have in BiGG, VMH, KEGG or MetaCyc, so a group may be only a fragment of its pathway.

1. Alanine racemase (ALAR), EC 5.1.1.1
   L-Alanine <=> D-Alanine  (cytosol)
   Genes: WP_084200203.1 or WP_084200507.1

2. L-alanine transaminase (ALATA_L), EC 2.6.1.2
   2-Oxoglutarate + L-Alanine <=> L-Glutamate + Pyruvate  (cytosol)
   Genes: WP_084198527.1 or WP_084200351.1

3. Aspartate transaminase (ASPTA), EC 2.6.1.1
   2-Oxoglutarate + L-Aspartate <=> L-Glutamate + Oxaloacetate  (cytosol)
   Genes: WP_084198527.1 or WP_084198669.1 or WP_084200824.1 or WP_084201164.1

4. L-asparaginase (ASNNpp), EC 3.5.1.38
   L-Asparagine + H2O => L-Aspartate + Ammonium  (periplasm)
   Genes: WP_084201054.1

5. L-asparaginase (ASNN), EC 3.5.1.38
   L-Asparagine + H2O => L-Aspartate + Ammonium  (cytosol)
   Genes: WP_084200136.1 or WP_084200390.1 or WP_084201054.1

6. Asparagine synthetase (ASNS2), EC 6.3.1.1
   L-Aspartate + ATP + Ammonium => AMP + L-Asparagine + H+ + Diphosphate  (cytosol)
   Genes: WP_084200136.1